Thymidylate biosynthesis in Ureibacillus thermosphaericus A1

Genome GCF_002370195.2 (Bacilli); 3 of 7 orthologous groups present.

- Dut2, Dimeric dUTPase (COG4508; EC 3.6.1.23): UtA1_RS13025 (WP_096551473.1, 160 aa)
  dUTP + H2O = dUMP + diphosphate + H(+)
- ThyA, Thymidylate synthase (COG0207; EC 2.1.1.45): UtA1_RS10140 (WP_096550920.1, 318 aa)
  dUMP + (6R)-5,10-methylene-5,6,7,8-tetrahydrofolate = 7,8-dihydrofolate + dTMP
- Tmk, Thymidylate kinase (COG0125; EC 2.7.4.9): UtA1_RS02525 (WP_096549938.1, 210 aa)
  dTMP + ATP = dTDP + ADP
Not found in this genome: NrdD (COG1328), Dcd (COG0717), Dut (COG0756), ThyX (COG1351)
